Cell wall organisation > pectin > xylogalacturonan > biosynthesis > xylogalacturonan xylosyltransferase
Medicago truncatula, MapMan bin assignment (PLAZA 5.0)

Identifier: 21.3.4.1.1
Parent bin: Cell wall organisation > pectin > xylogalacturonan > biosynthesis

Genes assigned to this bin (10):
Medtr1g061760, Medtr3g080690, Medtr3g081240, Medtr3g097310, Medtr3g106690, Medtr4g115460, Medtr4g115530, Medtr4g115540, Medtr7g103260, Medtr7g103270
